One subsystem of EMBL GEMs Pseudoruegeria marinistellae SF 16, a genome-scale metabolic model of Pseudoruegeria marinistellae SF 16: 3 reactions and 2 genes.
The model file names no subsystems; reactions are grouped by the subsystem or pathway that their identifiers have in BiGG, VMH, KEGG or MetaCyc, so a group may be only a fragment of its pathway.

reaction | equation | compartment | EC | gene rule | PMID
Ribitol transport in via proton symporter | H+ [extracellular space] + Ribitol [extracellular space] -> H+ [cytosol] + Ribitol [cytosol] | several | - | - | -
Ribitol dehydrogenase | NAD+ + Ribitol <-> H+ + NADH + D-Ribulose | cytosol | 1.1.1.56 | WP_068115802.1 | -
RBK Dr | ATP + D-Ribulose -> ADP + H+ + D-Ribulose 5-phosphate | cytosol | 2.7.1.16, 2.7.1.47 | WP_068112777.1 | -

Genes: WP_068112777.1, WP_068115802.1

Subsystem: Pentose and glucuronate interconversions